Mycolic acid biosynthesis - Wenzhouxiangella marina
KEGG pathway wma00074
Organism: Wenzhouxiangella marina (Prokaryotes > Bacteria > other Gammaproteobacteria > Wenzhouxiangella)
The steps and any description are KEGG's general ones. This genome's genes are matched to them by orthology.
Only part of this genome's gene assignments is listed here.
Class: Metabolism > Lipid metabolism

Reactions
- Malonyl-CoA + Acyl-carrier protein => Malonyl-[acyl-carrier protein]. Malonyl-CoA + Acyl-carrier protein <=> CoA + Malonyl-[acyl-carrier protein] (R01626, EC 2.3.1.39). Catalysed by [acyl-carrier-protein] S-malonyltransferase: WM2015_1570.
